MapMan bin: Amino acid metabolism > biosynthesis > pyruvate family > pyruvate-derived amino acids > leucine
Species: Micromonas commoda
Database: MapMan bin assignment (PLAZA 5.0)
Identifier: 4.1.3.2.5
Parent bin: Amino acid metabolism > biosynthesis > pyruvate family > pyruvate-derived amino acids
Child terms with annotated genes: Amino acid metabolism > biosynthesis > pyruvate family > pyruvate-derived amino acids > leucine > 2-isopropylmalate synthase (1); Amino acid metabolism > biosynthesis > pyruvate family > pyruvate-derived amino acids > leucine > 3-isopropylmalate dehydrogenase (1)

Amino acid metabolism > biosynthesis > pyruvate family > pyruvate-derived amino acids > leucine > 2-isopropylmalate synthase (1):
- MCO04G119

Amino acid metabolism > biosynthesis > pyruvate family > pyruvate-derived amino acids > leucine > 3-isopropylmalate dehydrogenase (1):
- MCO12G388
